Galactose metabolism - Pectobacterium colocasium
KEGG pathway pcoa00052
Organism: Pectobacterium colocasium (Prokaryotes > Bacteria > Enterobacteria > Pectobacterium)
Genes are placed on KEGG's reference pathway by orthology. The organism may not use every step.
Only part of this genome's gene assignments is listed here.
Class: Metabolism > Carbohydrate metabolism

[Reactions]
- D-Galactonate => 2-Dehydro-3-deoxy-D-galactonate. D-Galactonate <=> 2-Dehydro-3-deoxy-D-galactonate + H2O (R03033, EC 4.2.1.6). Catalysed by galactonate dehydratase: PJ912_01485, PJ912_03575.
- D-Galactose <=> D-Tagatose (R13545, EC 5.3.1.4). Catalysed by L-arabinose isomerase: PJ912_25530.
- Galactan => D-Galactose. Galactan + H2O <=> D-Galactose + Galactan (R01105, EC 3.2.1.23). Catalysed by beta-galactosidase: PJ912_04960.
- D-Glucose 1-phosphate <=> UDP-glucose. UTP + D-Glucose 1-phosphate <=> Diphosphate + UDP-glucose (R00289, EC 2.7.7.9). Catalysed by UTP--glucose-1-phosphate uridylyltransferase: galU (PJ912_25285).
- D-Glucose 1-phosphate <=> alpha-D-Glucose 6-phosphate (R00959, EC 5.4.2.2). Catalysed by phosphoglucomutase: pgm (PJ912_20855).
